MapMan bin: Solute transport > carrier-mediated transport > APC superfamily > proton:urea symporter (DUR)
Species: Chlamydomonas reinhardtii
Database: MapMan bin assignment (PLAZA 5.0)
Identifier: 24.2.3.7
Parent bin: Solute transport > carrier-mediated transport > APC superfamily

Genes assigned to this bin (3):
- CHLRE_08g360250v5 (uncharacterized protein)
- CHLRE_08g360200v5 (uncharacterized protein)
- CHLRE_17g703800v5 (uncharacterized protein)
